# beta-Lactam resistance - Rhodococcus gordoniae
KEGG pathway rgor01501
Organism: Rhodococcus gordoniae (Prokaryotes > Bacteria > Actinomycetota > Rhodococcus)
Genes are placed on KEGG's reference pathway by orthology. The organism may not use every step.
Class: Human Diseases > Drug resistance: antimicrobial

Interactions and regulation (reference wiring, genes placed by orthology):
- Key: -> activation, -| inhibition, => induced expression, =| repressed expression, --- binding, -+- dissociation, ..> indirect effect, -/- lost interaction, ... state change.
- beta-Lactam antibiotics -| NMQ04_12665 [ftsI]
- beta-Lactam antibiotics -> NMQ04_02040 [oppA] group (NMQ04_02040 [oppA], NMQ04_02045 [oppB], NMQ04_02050 [oppC], NMQ04_02055 [oppF]) (indirect effect)
- NMQ04_02040 [oppA] group -> NMQ04_18290 [nagZ] (indirect effect)
- NMQ04_18290 [nagZ] -| NMQ04_11460 [blaI] (indirect effect)

Genes:
- NMQ04_18290: glycoside hydrolase family 3 protein [K01207; EC 3.2.1.52]
- NMQ04_02040: ABC transporter substrate-binding protein [K15580]
- NMQ04_02045: ABC transporter permease [K15581]
- NMQ04_02050: ABC transporter permease [K15582]
- NMQ04_02055: ABC transporter ATP-binding protein [K10823]
- NMQ04_11460: BlaI/MecI/CopY family transcriptional regulator [K02171]
- NMQ04_12665: penicillin-binding protein 2 [K03587; EC 3.4.16.4]
